Target: A6JTC6
Organism: Rattus norvegicus (translated from human by orthology)
Identifier: A6JTC6

Regulation collected from pathway and interaction resources:
1. Crebbp activates A6JTC6 [SIGNOR; PMID 10931853]
2. Pou4f3 (POU domain, class 4, transcription factor 3) activates A6JTC6 [SPIKE; PMID 17331196]
3. A6IHU9 induces transcription of A6JTC6 [ExTRI, NTNU.Curated, TRRUST, DoRothEA confidence D; PMID 18407919]
4. Pou4f3 (POU domain, class 4, transcription factor 3) induces transcription of A6JTC6 [SIGNOR; PMID 17331196]
5. Rbpj represses transcription of A6JTC6 [TFactS; PMID 15979417]
6. Binding partners, no direction known: A0A8I6G409 [HINT, HPRD, HuRI; PMID 33961781, 12642495]; Cited2 [HPRD, SPIKE; PMID 10593900]; Ift172 [HPRD, Lit-BM-17, SPIKE; PMID 10788441]; Rlim [HPRD, SPIKE; PMID 10431247, 11882901]